L-phenylalanine degradation in Pontibacter chinhatensis

Class: Amino-acid degradation. Proteins placed by automatic annotation (unreviewed entries).

Other members. Genes: SAMN05421739_102165 (A0A1I2QVP7)
